A KEGG organism pathway
Organism: Dyella terrae (Prokaryotes > Bacteria > other Gammaproteobacteria > Dyella)
Genes are placed on KEGG's reference pathway by orthology. The organism may not use every step.

Interactions and regulation (reference wiring, genes placed by orthology)
Orthophosphate is linked to DYST_04598 [phoR] (relation type not given).
DYST_04598 [phoR] activates DYST_04599 [phoB] by phosphorylation.
DYST_04599 [phoB] induces expression of DYST_02727 [ALP].
Magnesium cation is linked to DYST_02195 [phoQ] (relation type not given).
DYST_02195 [phoQ] activates DYST_02196 [phoP] by phosphorylation.
DYST_02196 [phoP] induces expression of DYST_00534 [phoN]/DYST_02620 [phoN].
Polymyxin B is linked to DYST_02195 [phoQ] (relation type not given).
DYST_01177 [cpxR] induces expression of DYST_02372 [degP]/DYST_00871 [degP].
L-Noradrenaline/L-Adrenaline activates DYST_01246 [qseC]/DYST_02622 [qseC]/DYST_03425 [qseC].
DYST_01246 [qseC]/DYST_02622 [qseC]/DYST_03425 [qseC] activates DYST_02621 [qseB]/DYST_03424 [qseB]/DYST_01245 [qseB] by phosphorylation.
DYST_02621 [qseB]/DYST_03424 [qseB]/DYST_01245 [qseB] induces expression of DYST_04298 [fliC], DYST_04324 [fliA] and DYST_01490 [motA]/DYST_04328 [motA].
Potassium cation activates DYST_03928 [kdpD].
DYST_03928 [kdpD] activates DYST_03929 [kdpE]/DYST_03947 [kdpE] by phosphorylation.
DYST_03929 [kdpE]/DYST_03947 [kdpE] induces expression of DYST_03923 [kdpA], DYST_03924 [kdpB] and DYST_03927 [kdpC].
DYST_01909 [desK]/DYST_01910 [desK] activates DYST_01908 [desR] by phosphorylation.
Nitrogen is linked to DYST_03004 [glnL] (relation type not given).
DYST_03004 [glnL] activates DYST_03003 [glnG] by phosphorylation.
DYST_03003 [glnG] induces expression of DYST_03025 [glnA].
DYST_03984 [pilS] activates the complex of norR + DYST_04132 [rpoN] by phosphorylation.
The complex of norR + DYST_04132 [rpoN] induces expression of DYST_01979 [pilA].
L-Noradrenaline/L-Adrenaline is linked to DYST_01246 [qseC]/DYST_02622 [qseC]/DYST_03425 [qseC] (relation type not given).
The complex of DYST_02034 [pilJ] + DYST_02033 [chpA] + DYST_02035 [pilI] activates DYST_02037 [pilG] and DYST_02036 [pilH]/DYST_00019 [pilH] by phosphorylation.
The complex of DYST_04327 [cheA]/DYST_04339 [cheA] + DYST_01445 [mcp] group (DYST_01445 [mcp], DYST_04340 [mcp], DYST_04286 [mcp], DYST_04346 [mcp]) + DYST_04341 [cheW]/DYST_01442 [cheW]/DYST_04330 [cheW] activates DYST_04325 [cheY]/DYST_04338 [cheY], DYST_02085 [cheB]/DYST_04345 [cheB] and DYST_04287 [cheV] by phosphorylation.
DYST_02085 [cheB]/DYST_04345 [cheB] inhibits DYST_01445 [mcp] group by demethylation.
DYST_02084 [cheR]/DYST_04343 [cheR]/DYST_01444 [cheR] activates DYST_01445 [mcp] group by methylation.
DYST_03144 [algZ] activates DYST_03143 [algR] by phosphorylation.
DYST_02009 [regB] activates DYST_02010 [regA] by phosphorylation.
DYST_02010 [regA] induces expression of DYST_00637 [CYC], DYST_01963 [UQCRFS1], DYST_01962 [CYTB], DYST_01961 [CYC1], DYST_03830 [ccoN], DYST_03831 [ccoO], DYST_03832 [ccoQ], DYST_03833 [ccoP], DYST_03701 [cydA], DYST_03700 [cydB] and DYST_03699 [cydX].

Genes
DYST_04598: phosphate regulon sensor histidine kinase PhoR [K07636; EC 2.7.13.3]
DYST_04599: phosphate regulon transcriptional regulator PhoB [K07657]
DYST_02727: alkaline phosphatase [K01077; EC 3.1.3.1]
DYST_01255: phosphate ABC transporter substrate-binding protein PstS [K02040]
DYST_02373: substrate-binding domain-containing protein [K02040]
DYST_02195: two-component sensor histidine kinase [K07637; EC 2.7.13.3]
DYST_02196: response regulator transcription factor [K07660]
DYST_00534: phosphatase PAP2 family protein [K09474; EC 3.1.3.2]
DYST_02620: phosphatase PAP2 family protein [K09474; EC 3.1.3.2]
DYST_01177: response regulator transcription factor [K07662]
DYST_02372: Do family serine endopeptidase [K04771; EC 3.4.21.107]
DYST_00871: DegQ family serine endoprotease [K04771; EC 3.4.21.107]
DYST_01460: efflux RND transporter periplasmic adaptor subunit [K07799]
DYST_03359: efflux RND transporter periplasmic adaptor subunit [K07799]
DYST_03801: efflux RND transporter periplasmic adaptor subunit [K07799]
DYST_01461: efflux RND transporter permease subunit [K07788]
DYST_03360: efflux RND transporter permease subunit [K07788]
DYST_01462: efflux RND transporter permease subunit [K07789]
DYST_03164: efflux RND transporter permease subunit [K07789]
DYST_03165: efflux RND transporter permease subunit [K07789]
DYST_03363: efflux RND transporter permease subunit [K07789]
DYST_00138: efflux RND transporter periplasmic adaptor subunit [K07798]
DYST_00139: CusA/CzcA family heavy metal efflux RND transporter [K07787]
DYST_01246: Two-component sensor kinase protein [K07645; EC 2.7.13.3]
DYST_02622: His Kinase A protein [K07645; EC 2.7.13.3]
DYST_03425: His Kinase A protein [K07645; EC 2.7.13.3]
DYST_02621: response regulator [K07666]
DYST_03424: response regulator [K07666]
DYST_01245: response regulator [K07666]
DYST_04298: flagellin/flagellar hook associated protein [K02406]
DYST_04324: RNA polymerase sigma factor FliA [K02405]
DYST_01490: flagellar motor stator protein MotA [K02556]
DYST_04328: flagellar motor protein [K02556]
DYST_03928: sensor histidine kinase KdpD [K07646; EC 2.7.13.3]
DYST_03929: response regulator transcription factor [K07667]
DYST_03947: response regulator [K07667]
DYST_03923: potassium-transporting ATPase subunit KdpA [K01546]
DYST_03924: potassium-transporting ATPase subunit KdpB [K01547; EC 7.2.2.6]
DYST_03927: potassium-transporting ATPase subunit KdpC [K01548]
DYST_03523: sensor histidine kinase [K07649; EC 2.7.13.3]
DYST_03467: COX15/CtaA family protein [K02259; EC 1.17.99.9]
DYST_03091: chromosomal replication initiator protein DnaA [K02313]
DYST_04195: bifunctional lysylphosphatidylglycerol flippase/synthetase MprF [K14205; EC 2.3.2.3]
DYST_03657: HAMP domain-containing protein [K14980; EC 2.7.13.3]
DYST_03665: M15 family metallopeptidase [K08641; EC 3.4.13.22]
DYST_03144: histidine kinase [K08082; EC 2.7.13.3]
DYST_03143: LytTR family DNA-binding domain-containing protein [K08083]
DYST_02563: ATP-binding cassette domain-containing protein [K09697; EC 7.2.2.4]
DYST_02562: ABC transporter permease [K09696]
DYST_00096: response regulator transcription factor [K20264]
DYST_02314: response regulator transcription factor [K07687]
DYST_04804: response regulator transcription factor [K07687]
DYST_00416: response regulator transcription factor [K07687]
DYST_00756: response regulator transcription factor [K07687]
DYST_00215: response regulator [K07689]
DYST_04590: carbon storage regulator CsrA [K03563]
DYST_02104: serine hydrolase [K01467; EC 3.5.2.6]
DYST_01909: sensor histidine kinase [K07778; EC 2.7.13.3]
DYST_01910: sensor histidine kinase [K07778; EC 2.7.13.3]
DYST_01908: response regulator transcription factor [K07693]
DYST_04083: spore coat protein U domain-containing protein [K27078]
DYST_04087: spore coat U domain-containing protein [K27078]
DYST_02569: fimbrial biogenesis outer membrane usher protein [K07347]
DYST_03334: Flp family type IVb pilin [K02651]
DYST_03330: type II and III secretion system protein family protein [K02280]
DYST_03328: CpaF family protein [K02283; EC 7.4.2.8]
DYST_03327: type II secretion system F family protein [K12510]
DYST_03326: type II secretion system F family protein [K12511]
DYST_03325: Flp pilus assembly protein TadD [K27079]
DYST_03323: Putative Tad Flp pilus-assembly protein [K27080]
DYST_04493: [protein-PII] uridylyltransferase [K00990; EC 2.7.7.59]
DYST_03004: PAS domain-containing sensor histidine kinase [K07708; EC 2.7.13.3]
DYST_03003: nitrogen regulation protein NR(I) [K07712]
DYST_03025: type I glutamate--ammonia ligase [K01915; EC 6.3.1.2]
DYST_03810: TIGR00366 family protein [K02106]
DYST_01616: acetyl-CoA C-acyltransferase [K00626; EC 2.3.1.9]
DYST_02999: acetyl-CoA C-acetyltransferase [K00626; EC 2.3.1.9]
DYST_00464: acetyl-CoA C-acyltransferase [K00626; EC 2.3.1.9]
DYST_01089: acetyl-CoA C-acyltransferase [K00626; EC 2.3.1.9]
DYST_03984: two-component sensor histidine kinase [K02668; EC 2.7.13.3]
norR (DYST_03976): Anaerobic nitric oxide reductase transcription regulator NorR [K02667]
DYST_04132: RNA polymerase factor sigma-54 [K03092]
DYST_01979: pilin [K02650]
DYST_02084: protein-glutamate O-methyltransferase CheR [K00575; EC 2.1.1.80]
DYST_04343: protein-glutamate O-methyltransferase [K00575; EC 2.1.1.80]
DYST_01444: protein-glutamate O-methyltransferase CheR [K00575; EC 2.1.1.80]
DYST_01445: PAS domain-containing protein [K03406]
DYST_04340: methyl-accepting chemotaxis protein [K03406]
DYST_04286: chemotaxis protein [K03406]
DYST_04346: methyl-accepting chemotaxis protein [K03406]
DYST_04341: chemotaxis protein CheW [K03408]
DYST_01442: chemotaxis protein CheW [K03408]
DYST_04330: chemotaxis protein CheW [K03408]
DYST_04327: chemotaxis protein CheA [K03407; EC 2.7.13.3]
DYST_04339: chemotaxis protein CheA [K03407; EC 2.7.13.3]
DYST_04325: chemotaxis response regulator CheY [K03413]
DYST_04338: response regulator [K03413]
DYST_02085: chemotaxis protein CheB [K03412; EC 3.1.1.61, 3.5.1.44]
DYST_04345: chemotaxis response regulator protein-glutamate methylesterase [K03412; EC 3.1.1.61, 3.5.1.44]
DYST_04287: chemotaxis protein [K03415]
DYST_02034: chemotaxis protein [K02660]
DYST_02035: chemotaxis protein CheW [K02659]
DYST_02033: Hpt domain-containing protein [K06596]
DYST_02037: twitching motility response regulator PilG [K02657]
DYST_02036: response regulator [K02658]
DYST_00019: twitching motility response regulator PilH [K02658]
DYST_02031: chemotaxis protein CheW [K06598]
DYST_04303: sigma-54 dependent transcriptional regulator [K10941]
DYST_03681: cAMP-activated global transcriptional regulator CRP [K10914]
DYST_00789: Crp/Fnr family transcriptional regulator [K10914]
DYST_01396: glutaminase [K01425; EC 3.5.1.2]
DYST_02009: HAMP domain-containing histidine kinase [K15011; EC 2.7.13.3]
DYST_02010: response regulator transcription factor [K15012]
DYST_01963: ubiquinol-cytochrome c reductase iron-sulfur subunit [K00411; EC 7.1.1.8]
DYST_01962: cytochrome bc complex cytochrome b subunit [K00412]
DYST_01961: cytochrome c1 [K00413]
DYST_00637: c-type cytochrome [K08738]
DYST_03830: cytochrome-c oxidase, cbb3-type subunit I [K00404; EC 7.1.1.9]
DYST_03831: cytochrome-c oxidase, cbb3-type subunit II [K00405]
DYST_03832: cbb3-type cytochrome c oxidase subunit 3 [K00407]
DYST_03833: cytochrome-c oxidase, cbb3-type subunit III [K00406]
DYST_03701: cytochrome ubiquinol oxidase subunit I [K00425; EC 7.1.1.7]
DYST_03700: cytochrome d ubiquinol oxidase subunit II [K00426; EC 7.1.1.7]
DYST_03699: cytochrome bd-I oxidase subunit CydX [K00424; EC 7.1.1.7]
DYST_02434: TolC family outer membrane protein [K12340]
DYST_00951: polysaccharide export protein [K01991]
DYST_00426: low molecular weight phosphotyrosine protein phosphatase [K25307; EC 3.1.3.48]
DYST_03010: FecR domain-containing protein [K07165]
DYST_02452: FecR domain-containing protein [K07165]
DYST_04347: STAS domain-containing protein [K20978]

Name of this pathway: Two-component system - Dyella terrae
KEGG pathway dta02020
Class: Environmental Information Processing > Signal transduction
